MapMan bin: Protein homeostasis > protein quality control > ER Quality Control (ERQC) machinery > calnexin/calreticulin chaperone system > CNX-CRT cycle
Species: Pisum sativum
Database: MapMan bin assignment (PLAZA 5.0)
Identifier: 19.1.1.1.1
Parent bin: Protein homeostasis > protein quality control > ER Quality Control (ERQC) machinery > calnexin/calreticulin chaperone system
Child terms with annotated genes: Protein homeostasis > protein quality control > ER Quality Control (ERQC) machinery > calnexin/calreticulin chaperone system > CNX-CRT cycle > lectin chaperone (CNX) (2); Protein homeostasis > protein quality control > ER Quality Control (ERQC) machinery > calnexin/calreticulin chaperone system > CNX-CRT cycle > lectin chaperone (CRT) (3)

Protein homeostasis > protein quality control > ER Quality Control (ERQC) machinery > calnexin/calreticulin chaperone system > CNX-CRT cycle > lectin chaperone (CNX) (2):
Psat7g040040, Psat5g055640

Protein homeostasis > protein quality control > ER Quality Control (ERQC) machinery > calnexin/calreticulin chaperone system > CNX-CRT cycle > lectin chaperone (CRT) (3):
Psat3g102040, Psat6g152120, Psat7g209360
